Thiamine metabolism - Rhodoluna lacicola
KEGG pathway rla00730
Organism: Rhodoluna lacicola (Prokaryotes > Bacteria > Actinomycetota > Rhodoluna)
The steps and any description are KEGG's general ones. This genome's genes are matched to them by orthology.
Class: Metabolism > Metabolism of cofactors and vitamins

Reactions
* Thiamin monophosphate => Thiamin diphosphate. ATP + Thiamin monophosphate <=> ADP + Thiamin diphosphate (R00617, EC 2.7.4.16). Catalysed by thiamine-monophosphate kinase: Rhola_00010590.
* Thiamin monophosphate => Thiamine. Thiamin monophosphate + H2O <=> Thiamine + Orthophosphate (R02135, EC 3.1.3.100). Catalysed by ribosome biogenesis GTPase / thiamine phosphate phosphatase: Rhola_00009580.
* Thiamin diphosphate => Thiamin monophosphate. Thiamin diphosphate + H2O <=> Thiamin monophosphate + Orthophosphate (R00615, EC 3.6.1.-). Catalysed by ribosome biogenesis GTPase / thiamine phosphate phosphatase: Rhola_00009580.
* Thiamin diphosphate => Thiamin triphosphate. Thiamin diphosphate + ADP <=> Thiamin triphosphate + AMP (R11319, EC 2.7.4.3). Catalysed by adenylate kinase: Rhola_00012200.
* D-Glyceraldehyde 3-phosphate + Pyruvate => 1-Deoxy-D-xylulose 5-phosphate. Pyruvate + D-Glyceraldehyde 3-phosphate <=> 1-Deoxy-D-xylulose 5-phosphate + CO2 (R05636, EC 2.2.1.7). Catalysed by 1-deoxy-D-xylulose-5-phosphate synthase: Rhola_00006950.
* [Enzyme]-cysteine + L-Cysteine => [Enzyme]-S-sulfanylcysteine. [Enzyme]-cysteine + L-Cysteine <=> [Enzyme]-S-sulfanylcysteine + L-Alanine (R07460, EC 2.8.1.7). Catalysed by cysteine desulfurase: Rhola_00005380, Rhola_00010980.
